One subsystem of EMBL GEMs Nitratireductor aquibiodomus NL21 JCM 21793, a genome-scale metabolic model of Nitratireductor aquibiodomus NL21 JCM 21793: 7 reactions and 6 genes.
The model file names no subsystems; reactions are grouped by the subsystem or pathway that their identifiers have in BiGG, VMH, KEGG or MetaCyc, so a group may be only a fragment of its pathway.

1. 4 Hydroxyphenylpyruvateoxygen oxidoreductase, EC 1.13.11.27
   3-(4-Hydroxyphenyl)pyruvate + O2 → CO2 + Homogentisate  (cytosol)
   Genes: WP_007009004.1

2. Homogentisateoxygen 1 2 oxidoreductase  decyclizing, EC 1.13.11.5
   O2 + Homogentisate → H+ + 4 Maleylacetoacetate  (cytosol)
   Genes: WP_025030506.1

3. Maleylacetoacetate isomerase, EC 5.2.1.2
   4 Maleylacetoacetate → 4 Fumarylacetoacetate  (cytosol)
   Genes: WP_007008559.1

4. Fumarylacetoacetase, EC 3.7.1.2
   H2O + 4 Fumarylacetoacetate → Acetoacetate + Fumarate + H+  (cytosol)
   Genes: WP_025030170.1

5. 5 carboxymethyl 2 hydroxymuconate delta isomerase, EC 5.3.3.10
   5-Carboxymethyl-2-hydroxymuconate → 5-Carboxy-2-oxohept-3-enedioate  (cytosol)

6. 2-hydroxyhepta-2,4-diene-1,7-dioate isomerase
   2-Hydroxyhepta-2-4-dienedioate ⇌ 2-Oxohept-3-ene-1,7-dioate  (cytosol)
   Genes: WP_025029378.1

7. 2-oxo-hept-3-ene-1,7-dioate hydratase, EC 4.2.1.-
   H2O + 2-Oxohept-3-ene-1,7-dioate → 2,4-Dihydroxyhept-2-enedioate  (cytosol)
   Genes: WP_025029236.1

Genes: WP_007009004.1, WP_025030170.1, WP_025030506.1, WP_025029378.1, WP_007008559.1, WP_025029236.1

Subsystem: Tyrosine metabolism